# Carbapenem biosynthesis - Spirosoma linguale
KEGG pathway sli00332
Organism: Spirosoma linguale (Prokaryotes > Bacteria > Bacteroidota > Spirosoma)
Projected from a reference pathway through KEGG orthologs, so not all of it need apply to this organism.
Class: Metabolism > Biosynthesis of other secondary metabolites

[Reactions]
- L-Glutamate => L-Glutamyl 5-phosphate. ATP + L-Glutamate <=> ADP + L-Glutamyl 5-phosphate (R00239, EC 2.7.2.11). Catalysed by glutamate 5-kinase: Slin_0426.
- L-Glutamyl 5-phosphate => L-Glutamate 5-semialdehyde. L-Glutamate 5-semialdehyde + Orthophosphate + NADP+ <=> L-Glutamyl 5-phosphate + NADPH + H+ (R03313, EC 1.2.1.41). Catalysed by glutamate-5-semialdehyde dehydrogenase: Slin_0425.
